# Solute transport > carrier-mediated transport > MFS superfamily > SP family > inositol transporter (INT)

Organism: Panicum hallii
Source: MapMan bin assignment (PLAZA 5.0)

Genes assigned to this bin (4):
Pahal.2G026200, Pahal.4G161300, Pahal.7G201100, Pahal.7G216300

Identifier: 24.2.2.1.3
Parent bin: Solute transport > carrier-mediated transport > MFS superfamily > SP family
